TCA cycle in Aminipila luticellarii JN-18

Genome GCF_004103735.1 (Clostridia); 6 of 16 orthologous groups present.

- GltA, Citrate synthase (COG0372; EC 2.3.3.16): EQM06_RS09855 (WP_128746275.1, 468 aa), EQM06_RS11955 (WP_128746588.1, 460 aa)
- AcnA, Aconitase A (COG1048; EC 4.2.1.3): EQM06_RS08340 (WP_128745874.1, 641 aa)
- LeuB, Isocitrate dehydrogenase (COG0473; EC 1.1.1.42): EQM06_RS00385 (WP_128744458.1, 357 aa), EQM06_RS08345 (WP_128745875.1, 375 aa)
- SdhA, Succinate dehydrogenase, flavoprotein subunit (COG1053; EC 1.3.5.1): EQM06_RS10185 (WP_205666548.1, 500 aa)
- FumC, Fumarase hydratase, class II (COG0114; EC 4.2.1.2): EQM06_RS06800 (WP_128745615.1, 458 aa)
- Mdh, Malate dehydrogenase (COG0039; EC 1.1.1.37): EQM06_RS04675 (WP_230975024.1, 321 aa), EQM06_RS04780 (WP_128745241.1, 319 aa)
Not found in this genome: AcnB (COG1049), Icd (COG0538), IcdM (COG2838), SucA (COG0567), SucD (COG0074), SucC (COG0045), SdhB/FrdB (COG0479), TtdA (COG1951), FumA (COG1838), AllD (COG2055)
